GDP-alpha-D-mannose biosynthesis in Puccinia sorghi

Class: Nucleotide-sugar biosynthesis. Proteins placed by automatic annotation (unreviewed entries).

Sub-pathway: alpha-D-mannose 1-phosphate from D-fructose 6-phosphate
Step 1 of 2: mannose-6-phosphate isomerase (EC 5.3.1.8). Genes: manA (VP01_1550g1, A0A0L6VIS2)
  D-mannose 6-phosphate = D-fructose 6-phosphate [RHEA:12356]
Step 2 of 2: phosphomannomutase (EC 5.4.2.8). Genes: VP01_1398g5 (A0A0L6VLL8)
  alpha-D-mannose 1-phosphate = D-mannose 6-phosphate [RHEA:11140]

Sub-pathway: GDP-alpha-D-mannose from alpha-D-mannose 1-phosphate (GTP route)
Step 1 of 1: mannose-1-phosphate guanylyltransferase (EC 2.7.7.13). Genes: VP01_715g12 (A0A0L6UDH5), VP01_3150g1 (A0A0L6UZ31)
  alpha-D-mannose 1-phosphate + GTP + H(+) = GDP-alpha-D-mannose + diphosphate [RHEA:15229]

Not placed at a step:
Other members. Genes: VP01_1550g4 (A0A0L6VK07)
